L-lysine biosynthesis via DAP pathway in Halobacillus mangrovi

Class: Amino-acid biosynthesis. Proteins placed by automatic annotation (unreviewed entries).

Sub-pathway: (S)-tetrahydrodipicolinate from L-aspartate
Step 1 of 4: aspartate kinase (EC 2.7.2.4). Genes: HM131_07095 (A0A1W5ZTI3), HM131_09795 (A0A1W5ZUW1), HM131_11645 (A0A1W5ZVY6)
  L-aspartate + ATP = 4-phospho-L-aspartate + ADP [RHEA:23776]
Step 2 of 4: aspartate-semialdehyde dehydrogenase (EC 1.2.1.11). Genes: asd (HM131_11650, A0A1W5ZVU7)
  L-aspartate 4-semialdehyde + phosphate + NADP(+) = 4-phospho-L-aspartate + NADPH + H(+) [RHEA:24284]
Step 3 of 4: 4-hydroxy-tetrahydrodipicolinate synthase (EC 4.3.3.7). Genes: dapA (HM131_02270, A0A1W5ZQZ4), dapA (HM131_11640, A0A1W5ZVX3), dapA (HM131_18355, A0A1W5ZZL8)
  L-aspartate 4-semialdehyde + pyruvate = (2S,4S)-4-hydroxy-2,3,4,5-tetrahydrodipicolinate + H2O + H(+) [RHEA:34171]
Step 4 of 4: 4-hydroxy-tetrahydrodipicolinate reductase (EC 1.17.1.8). Genes: dapB (HM131_10640, A0A1W5ZVH0)
  (S)-2,3,4,5-tetrahydrodipicolinate + NAD(+) + H2O = (2S,4S)-4-hydroxy-2,3,4,5-tetrahydrodipicolinate + NADH + H(+) [RHEA:35323]
  (S)-2,3,4,5-tetrahydrodipicolinate + NADP(+) + H2O = (2S,4S)-4-hydroxy-2,3,4,5-tetrahydrodipicolinate + NADPH + H(+) [RHEA:35331]

Sub-pathway: LL-2,6-diaminopimelate from (S)-tetrahydrodipicolinate (acetylase route)
Step 1 of 3: tetrahydrodipicolinate N-acetyltransferase (EC 2.3.1.89). Genes: dapH (HM131_12705, A0A1W5ZWH7)
  (S)-2,3,4,5-tetrahydrodipicolinate + acetyl-CoA + H2O = L-2-acetamido-6-oxoheptanedioate + CoA [RHEA:13085]
Step 3 of 3: N-acetyldiaminopimelate deacetylase (EC 3.5.1.47). Genes: HM131_12700 (A0A1W5ZWJ8)
  N-acetyl-(2S,6S)-2,6-diaminopimelate + H2O = (2S,6S)-2,6-diaminopimelate + acetate [RHEA:20405]

Sub-pathway: DL-2,6-diaminopimelate from LL-2,6-diaminopimelate
Step 1 of 1: diaminopimelate epimerase (EC 5.1.1.7). Genes: dapF (HM131_13820, A0A1W5ZX62)
  (2S,6S)-2,6-diaminopimelate = meso-2,6-diaminopimelate [RHEA:15393]

Sub-pathway: L-lysine from DL-2,6-diaminopimelate
Step 1 of 1: diaminopimelate decarboxylase (EC 4.1.1.20). Genes: lysA (HM131_10255, A0A1W5ZV57)
  meso-2,6-diaminopimelate + H(+) = L-lysine + CO2 [RHEA:15101]
